Organism: Novipirellula herctigrandis. Proteins placed by automatic annotation (unreviewed entries).

Sub-pathway: 7,8-diaminononanoate from 8-amino-7-oxononanoate (SAM route)
Step 1 of 1: adenosylmethionine--8-amino-7-oxononanoate transaminase (EC 2.6.1.62). Genes: bioK (CA13_41610, A0A5C5Z5W6)
  (8S)-8-amino-7-oxononanoate + S-adenosyl-L-methionine = S-adenosyl-4-methylsulfanyl-2-oxobutanoate + (7R,8S)-7,8-diammoniononanoate [RHEA:16861]

Sub-pathway: biotin from 7,8-diaminononanoate
Step 1 of 2: dethiobiotin synthase (EC 6.3.3.3). Genes: bioD1 (CA13_41010, A0A5C5Z5Q8)
  (7R,8S)-7,8-diammoniononanoate + CO2 + ATP = (4R,5S)-dethiobiotin + ADP + phosphate + 3 H(+) [RHEA:15805]
  (7R,8S)-8-amino-7-(carboxyamino)nonanoate + ATP = (4R,5S)-dethiobiotin + ADP + phosphate + H(+) [RHEA:63684]
Step 2 of 2: biotin synthase (EC 2.8.1.6). Genes: bioB (CA13_12690, A0A5C5YXV1)
  (4R,5S)-dethiobiotin + (sulfur carrier)-SH + 2 reduced [2Fe-2S]-[ferredoxin] + 2 S-adenosyl-L-methionine = (sulfur carrier)-H + biotin + 2 5'-deoxyadenosine + 2 L-methionine + 2 oxidized [2Fe-2S]-[ferredoxin] [RHEA:22060]

Pathway: biotin biosynthesis (cofactor biosynthesis) in Novipirellula herctigrandis.
